Carbon fixation in photosynthetic organisms - Sediminicola sp. YIK13
KEGG pathway syi00710
Organism: Sediminicola sp. YIK13 (Prokaryotes > Bacteria > Bacteroidota > Sediminicola)
The steps and any description are KEGG's general ones. This genome's genes are matched to them by orthology.
Class: Metabolism > Energy metabolism

[CAM (Crassulacean acid metabolism), dark (module M00168, complete in this genome)]
1. Phosphoenolpyruvate + CO2 => Oxaloacetate. Orthophosphate + Oxaloacetate <=> H2O + Phosphoenolpyruvate + CO2 (R00345, EC 4.1.1.31). Catalysed by phosphoenolpyruvate carboxylase: SB49_10220.
2. Oxaloacetate => (S)-Malate. (S)-Malate + NAD+ <=> Oxaloacetate + NADH + H+ (R00342, EC 1.1.1.37). Catalysed by malate dehydrogenase: SB49_07815.

[Reductive pentose phosphate cycle (Calvin cycle) (module M00165, partly present)]
1. CO2 + D-Ribulose 1,5-bisphosphate => 3-Phospho-D-glycerate. Reaction R00024. No gene is listed for this step.
2. 3-Phospho-D-glycerate => 3-Phospho-D-glyceroyl phosphate. ATP + 3-Phospho-D-glycerate <=> ADP + 3-Phospho-D-glyceroyl phosphate (R01512, EC 2.7.2.3). Catalysed by phosphoglycerate kinase: pgk (SB49_12050).
3. 3-Phospho-D-glyceroyl phosphate => D-Glyceraldehyde 3-phosphate. D-Glyceraldehyde 3-phosphate + Orthophosphate + NAD+ <=> 3-Phospho-D-glyceroyl phosphate + NADH + H+ (R01061, EC 1.2.1.12). Catalysed by glyceraldehyde 3-phosphate dehydrogenase (phosphorylating): SB49_00615, SB49_02280, SB49_05490.
4. D-Glyceraldehyde 3-phosphate <=> Glycerone phosphate (R01015, EC 5.3.1.1). Catalysed by triosephosphate isomerase (TIM): SB49_07670.
5. D-Glyceraldehyde 3-phosphate + Glycerone phosphate => D-Fructose 1,6-bisphosphate. D-Fructose 1,6-bisphosphate <=> Glycerone phosphate + D-Glyceraldehyde 3-phosphate (R01068, EC 4.1.2.13). Catalysed by fructose-bisphosphate aldolase, class II: SB49_00360.
6. D-Fructose 1,6-bisphosphate => D-Fructose 6-phosphate. D-Fructose 1,6-bisphosphate + H2O <=> D-Fructose 6-phosphate + Orthophosphate (R00762, EC 3.1.3.11). Catalysed by fructose-1,6-bisphosphatase I: SB49_10445.
7. D-Fructose 6-phosphate + D-Glyceraldehyde 3-phosphate <=> D-Erythrose 4-phosphate + D-Xylulose 5-phosphate (R01067, EC 2.2.1.1). Catalysed by transketolase: SB49_01535, SB49_01540.
8. D-Erythrose 4-phosphate + Glycerone phosphate => Sedoheptulose 1,7-bisphosphate. Sedoheptulose 1,7-bisphosphate <=> Glycerone phosphate + D-Erythrose 4-phosphate (R01829, EC 4.1.2.13). Catalysed by fructose-bisphosphate aldolase, class II: SB49_00360.
9. From the product of step 7: D-Erythrose 4-phosphate + D-Fructose 6-phosphate => Sedoheptulose 7-phosphate + D-Glyceraldehyde 3-phosphate. Sedoheptulose 7-phosphate + D-Glyceraldehyde 3-phosphate <=> D-Erythrose 4-phosphate + D-Fructose 6-phosphate (R08575, EC 2.2.1.2). Catalysed by transaldolase: SB49_05180.
10. From the product of step 8: Sedoheptulose 1,7-bisphosphate => Sedoheptulose 7-phosphate. Reaction R01845. No gene is listed for this step.
11. Sedoheptulose 7-phosphate + D-Glyceraldehyde 3-phosphate <=> D-Ribose 5-phosphate + D-Xylulose 5-phosphate (R01641, EC 2.2.1.1). Catalysed by transketolase: SB49_01535, SB49_01540.
12. D-Ribose 5-phosphate <=> D-Ribulose 5-phosphate (R01056, EC 5.3.1.6). Catalysed by ribose 5-phosphate isomerase B: SB49_12165.
13. From the product of step 11: D-Xylulose 5-phosphate => D-Ribulose 5-phosphate. D-Ribulose 5-phosphate <=> D-Xylulose 5-phosphate (R01529, EC 5.1.3.1). Catalysed by ribulose-phosphate 3-epimerase: SB49_15500.
14. D-Ribulose 5-phosphate => D-Ribulose 1,5-bisphosphate. Reaction R01523. No gene is listed for this step.

[Further reactions]
Oxaloacetate => Phosphoenolpyruvate. ATP + Oxaloacetate <=> ADP + Phosphoenolpyruvate + CO2 (R00341, EC 4.1.1.49). Catalysed by phosphoenolpyruvate carboxykinase (ATP): SB49_13770.
(S)-Malate <=> Pyruvate + CO2. (S)-Malate + NADP+ <=> Pyruvate + CO2 + NADPH + H+ (R00216, EC 1.1.1.40). Catalysed by malate dehydrogenase (oxaloacetate-decarboxylating)(NADP+): SB49_14725.

[Modules complete in this genome]
CAM (Crassulacean acid metabolism), dark (M00168)
